One subsystem of Gut microbiome atlas model msp_0395, a genome-scale metabolic model of Brachyspira sp. CAG:700 (metagenomic species pangenome msp_0395): 17 reactions.
The model file names no subsystems; reactions are grouped by the subsystem or pathway that their identifiers have in BiGG, VMH, KEGG or MetaCyc, so a group may be only a fragment of its pathway.

1. (R)-Mevalonate:NADP+ oxidoreductase (CoA acylating), EC 1.1.1.34
   2 NADP + CoA + Mevalonic acid ⇌ 2 NADPH + 2 H+ + HMG-CoA  (cytosol)

2. ATP:(R)-mevalonate 5-phosphotransferase, EC 2.7.1.36
   ATP + Mevalonic acid → ADP + 5-phosphomevalonate  (cytosol)

3. ATP:(R)-5-phosphomevalonate phosphotransferase, EC 2.7.4.2
   ATP + 5-phosphomevalonate ⇌ ADP + 5-diphosphomevalonate  (cytosol)

4. ATP:(R)-5-diphosphomevalonate carboxy-lyase (dehydrating), EC 4.1.1.33
   ATP + 5-diphosphomevalonate → ADP + Phosphate + CO2 + Isopentenyldiphosphate  (cytosol)

5. Isopentenyl-diphosphate delta3-delta2-isomerase, EC 5.3.3.2
   Isopentenyldiphosphate ⇌ DMAPP  (cytosol)

6. Dimethylallyl-diphosphate:isopentenyl-diphosphate, EC 2.5.1.1, 2.5.1.10, 2.5.1.29
   Isopentenyldiphosphate + DMAPP → PPi + Geranyldiphosphate  (cytosol)

7. Geranyl-diphosphate:isopentenyl-diphosphate geranyltrans-transferase, EC 2.5.1.1, 2.5.1.10, 2.5.1.29
   Isopentenyldiphosphate + Geranyldiphosphate → PPi + Farnesyldiphosphate  (cytosol)

8. trans,trans-Farnesyl-diphosphate:isopentenyl-diphosphate, EC 2.5.1.29
   Isopentenyldiphosphate + Farnesyldiphosphate → PPi + Geranylgeranyl diphosphate  (cytosol)

9. decaprenyl synthase, EC 2.5.1.91
   7 Isopentenyldiphosphate + Farnesyldiphosphate → 7 PPi + all trans Decaprenyl diphosphate  (cytosol)

10. di-trans,poly-cis-Decaprenyl-diphosphate:isopentenyl-diphosphate, EC 2.5.1.31
   7 Isopentenyldiphosphate + trans,trans,cis-Geranylgeranyl diphosphate → 7 PPi + Bactoprenyl diphosphate  (cytosol)

11. CTP: 2-C-Methyl-D-erythritol 4-phosphate cytidylyltransferase, EC 2.7.7.60
   CTP + 2-C-methyl-D-erythritol4-phosphate ⇌ PPi + 4--cytidine5-diphospho-2-C-methyl-D-erythritol  (cytosol)

12. ATP: 4-(Cytidine 5'-diphospho)-2-C-methyl-D-erythritol, EC 2.7.1.148
   ATP + 4--cytidine5-diphospho-2-C-methyl-D-erythritol ⇌ ADP + 2-phospho-4--cytidine5-diphospho-2-C-methyl-D-erythritol  (cytosol)

13. 2-Phospho-4-(cytidine 5'-diphospho)-2-C-methyl-D-erythritol, EC 4.6.1.12
   CMP + 2-C-methyl-D-erythritol2-4-cyclodiphosphate → 2-phospho-4--cytidine5-diphospho-2-C-methyl-D-erythritol  (cytosol)

14. 1-Deoxy-D-xylulose-5-phosphate isomeroreductase, EC 1.1.1.267
   NADP + 2-C-methyl-D-erythritol4-phosphate ⇌ NADPH + H+ + 1-deoxy-D-xylulose5-phosphate  (cytosol)

15. (E)-4-hydroxy-3-methylbut-2-en-1-yl-diphosphate:oxidized ferredoxinoxidoreductase (hydrating), EC 1.17.7.1
   2-C-methyl-D-erythritol2-4-cyclodiphosphate + 2 Reducedferredoxin ⇌ H2O + 1-Hydroxy-2-methyl-2-butenyl 4-diphosphate + 2 Oxidizedferredoxin  (cytosol)

16. isopentenyl-diphosphate:NAD(P)+ oxidoreductase, EC 1.17.1.2
   NADPH + H+ + 1-Hydroxy-2-methyl-2-butenyl 4-diphosphate → H2O + NADP + Isopentenyldiphosphate  (cytosol)

17. 1-hydroxy-2-methyl-2-(E)-butenyl 4-diphosphate reductase (dmpp), EC 1.17.1.2
   NADH + H+ + 1-Hydroxy-2-methyl-2-butenyl 4-diphosphate → H2O + NAD + DMAPP  (cytosol)

Subsystem: Terpenoid backbone biosynthesis